DTMP biosynthesis via salvage pathway in Trabulsiella guamensis ATCC 49490

Class: Pyrimidine metabolism. Proteins placed by automatic annotation (unreviewed entries).

Sub-pathway: dTMP from thymine
Step 1 of 2: thymidine phosphorylase (EC 2.4.2.4); pyrimidine-nucleoside phosphorylase (EC 2.4.2.2). Genes: deoA (GTGU_01747, A0A085AC41)
  thymidine + phosphate = 2-deoxy-alpha-D-ribose 1-phosphate + thymine [RHEA:16037]
